Organism: Pyrus bretschneideri
Source: PlantRegMap
Method: promoter motif matches that lie in conserved elements or pass the FunTFBS conservation filter

Targets with a functional binding site (FunTFBS) (5):
Pbr010040.2, Pbr012819.1, Pbr015490.1, Pbr020818.1, Pbr025468.1

Targets with a motif in a conserved element (9):
Pbr032937.1, Pbr000185.1, Pbr025956.1, Pbr014164.1, Pbr010799.1, Pbr037421.1, Pbr013564.1, Pbr024562.1, Pbr020896.1

Regulon: Pbr009057.1 targets
